One subsystem of EMBL GEMs Micromonospora rosaria DSM 803, a genome-scale metabolic model of Micromonospora rosaria DSM 803: 3 reactions and 4 genes.
The model file names no subsystems; reactions are grouped by the subsystem or pathway that their identifiers have in BiGG, VMH, KEGG or MetaCyc, so a group may be only a fragment of its pathway.

1. Mannose 1 phosphate guanylyltransferase, EC 2.7.7.13
   GTP + H+ + D-Mannose 1-phosphate → GDP-D-mannose + Diphosphate  (cytosol)
   Genes: WP_067361781.1 or WP_083978649.1

2. L-rhamnose transport via proton symport
   H+ [extracellular space] + L-Rhamnose [extracellular space] → H+ [cytosol] + L-Rhamnose [cytosol]

3. D sorbitol dehydrogenase  D fructose producing, EC 1.1.1.15
   NAD+ + D-Sorbitol → D-Fructose + H+ + NADH  (cytosol)
   Genes: WP_067360928.1 or WP_083978272.1

Genes: WP_067361781.1, WP_083978649.1, WP_067360928.1, WP_083978272.1

Subsystem: Fructose and mannose metabolism